D-ribose degradation in Staphylococcus carnosus subsp. carnosus TM300

Class: Carbohydrate metabolism. Proteins placed by automatic annotation (unreviewed entries).

Sub-pathway: D-ribose 5-phosphate from beta-D-ribopyranose
Step 2 of 2: ribokinase (EC 2.7.1.15). Genes: rbsK (Sca_2419, B9DIF0)
  D-ribose + ATP = D-ribose 5-phosphate + ADP + H(+) [RHEA:13697]
